L-valine biosynthesis in Petropleomorpha daqingensis

Class: Amino-acid biosynthesis. Proteins placed by automatic annotation (unreviewed entries).

Sub-pathway: L-valine from pyruvate
Step 1 of 4: acetolactate synthase (EC 2.2.1.6). Genes: GGQ55_000635 (A0A853CAK0), GGQ55_000636 (A0A853CD93)
  2 pyruvate + H(+) = (2S)-2-acetolactate + CO2 [RHEA:25249]
Step 2 of 4: ketol-acid reductoisomerase (NADP(+)) (EC 1.1.1.86); ketol-acid reductoisomerase [NAD(P)(+)] (EC 1.1.1.383). Genes: ilvC (GGQ55_000634, A0A853CBD9)
  (2R)-2,3-dihydroxy-3-methylbutanoate + NADP(+) = (2S)-2-acetolactate + NADPH + H(+) [RHEA:22068]
  (2R,3R)-2,3-dihydroxy-3-methylpentanoate + NADP(+) = (S)-2-ethyl-2-hydroxy-3-oxobutanoate + NADPH + H(+) [RHEA:13493]
Step 3 of 4: dihydroxy-acid dehydratase (EC 4.2.1.9). Genes: ilvD (GGQ55_000640, A0A853CCL4)
  (2R,3R)-2,3-dihydroxy-3-methylpentanoate = (S)-3-methyl-2-oxopentanoate + H2O [RHEA:27694]
  (2R)-2,3-dihydroxy-3-methylbutanoate = 3-methyl-2-oxobutanoate + H2O [RHEA:24809]
Step 4 of 4: branched-chain-amino-acid transaminase (EC 2.6.1.42). Genes: GGQ55_000498 (A0A853C893)
  L-leucine + 2-oxoglutarate = 4-methyl-2-oxopentanoate + L-glutamate [RHEA:18321]
  L-valine + 2-oxoglutarate = 3-methyl-2-oxobutanoate + L-glutamate [RHEA:24813]
  L-isoleucine + 2-oxoglutarate = (S)-3-methyl-2-oxopentanoate + L-glutamate [RHEA:24801]
